Fatty acid elongation - Hemicordylus capensis (graceful crag lizard)
KEGG pathway hcg00062
Organism: Hemicordylus capensis (graceful crag lizard) (Eukaryotes > Animals > Reptiles > Squamata)
Projected from a reference pathway through KEGG orthologs, so not all of it need apply to this organism.
Class: Metabolism > Lipid metabolism

## Fatty acid elongation in mitochondria (module M00085, complete in this genome)
1. Acyl-CoA + Acetyl-CoA => 3-Oxoacyl-CoA. Acyl-CoA + Acetyl-CoA <=> CoA + 3-Oxoacyl-CoA (R00391, EC 2.3.1.16). Catalysed by acetyl-CoA acyltransferase 2: ACAA2 (128347967); acetyl-CoA acyltransferase: HADHB (128325127).
2. 3-Oxoacyl-CoA <=> (3S)-3-Hydroxyacyl-CoA. (3S)-3-Hydroxyacyl-CoA + NAD+ <=> 3-Oxoacyl-CoA + NADH + H+ (R01778, EC 1.1.1.211, 1.1.1.35). Catalysed by 3-hydroxyacyl-CoA dehydrogenase: HADH (128326176); enoyl-CoA hydratase / long-chain 3-hydroxyacyl-CoA dehydrogenase: HADHA (128325060).
3. (3S)-3-Hydroxyacyl-CoA <=> trans-2,3-Dehydroacyl-CoA. (3S)-3-Hydroxyacyl-CoA <=> trans-2,3-Dehydroacyl-CoA + H2O (R02685, EC 4.2.1.17). Catalysed by enoyl-CoA hydratase: ECHS1 (128351789); enoyl-CoA hydratase / long-chain 3-hydroxyacyl-CoA dehydrogenase: HADHA.
4. trans-2,3-Dehydroacyl-CoA => Acyl-CoA. Acyl-CoA + NADP+ <=> trans-2,3-Dehydroacyl-CoA + NADPH + H+ (R07162, EC 1.3.1.38). Catalysed by mitochondrial enoyl-[acyl-carrier protein] reductase / trans-2-enoyl-CoA reductase: MECR (128332593).
5. From the substrate of step 1: Butanoyl-CoA + Acetyl-CoA => 3-Oxohexanoyl-CoA. Acetyl-CoA + Butanoyl-CoA <=> CoA + 3-Oxohexanoyl-CoA (R01177, EC 2.3.1.16). Catalysed by acetyl-CoA acyltransferase 2: ACAA2; acetyl-CoA acyltransferase: HADHB.
6. 3-Oxohexanoyl-CoA <=> (S)-Hydroxyhexanoyl-CoA. (S)-Hydroxyhexanoyl-CoA + NAD+ <=> 3-Oxohexanoyl-CoA + NADH + H+ (R04748, EC 1.1.1.211, 1.1.1.35). Catalysed by 3-hydroxyacyl-CoA dehydrogenase: HADH; enoyl-CoA hydratase / long-chain 3-hydroxyacyl-CoA dehydrogenase: HADHA.
7. (S)-Hydroxyhexanoyl-CoA <=> trans-Hex-2-enoyl-CoA. (S)-Hydroxyhexanoyl-CoA <=> trans-Hex-2-enoyl-CoA + H2O (R04749, EC 4.2.1.17). Catalysed by enoyl-CoA hydratase: ECHS1; enoyl-CoA hydratase / long-chain 3-hydroxyacyl-CoA dehydrogenase: HADHA.
8. trans-Hex-2-enoyl-CoA => Hexanoyl-CoA. trans-Hex-2-enoyl-CoA + NADPH + H+ <=> Hexanoyl-CoA + NADP+ (R06985, EC 1.3.1.38). Catalysed by mitochondrial enoyl-[acyl-carrier protein] reductase / trans-2-enoyl-CoA reductase: MECR.
9. Hexanoyl-CoA + Acetyl-CoA => 3-Oxooctanoyl-CoA. Hexanoyl-CoA + Acetyl-CoA <=> CoA + 3-Oxooctanoyl-CoA (R04747, EC 2.3.1.16). Catalysed by acetyl-CoA acyltransferase 2: ACAA2; acetyl-CoA acyltransferase: HADHB.
10. 3-Oxooctanoyl-CoA <=> (S)-3-Hydroxyoctanoyl-CoA. (S)-3-Hydroxyoctanoyl-CoA + NAD+ <=> 3-Oxooctanoyl-CoA + NADH + H+ (R04745, EC 1.1.1.211, 1.1.1.35). Catalysed by 3-hydroxyacyl-CoA dehydrogenase: HADH; enoyl-CoA hydratase / long-chain 3-hydroxyacyl-CoA dehydrogenase: HADHA.
11. (S)-3-Hydroxyoctanoyl-CoA <=> trans-Oct-2-enoyl-CoA. (S)-3-Hydroxyoctanoyl-CoA <=> trans-Oct-2-enoyl-CoA + H2O (R04746, EC 4.2.1.17). Catalysed by enoyl-CoA hydratase: ECHS1; enoyl-CoA hydratase / long-chain 3-hydroxyacyl-CoA dehydrogenase: HADHA.
12. trans-Oct-2-enoyl-CoA => Octanoyl-CoA. Octanoyl-CoA + NADP+ <=> trans-Oct-2-enoyl-CoA + NADPH + H+ (R03776, EC 1.3.1.38). Catalysed by mitochondrial enoyl-[acyl-carrier protein] reductase / trans-2-enoyl-CoA reductase: MECR.
13. Octanoyl-CoA + Acetyl-CoA => 3-Oxodecanoyl-CoA. Octanoyl-CoA + Acetyl-CoA <=> CoA + 3-Oxodecanoyl-CoA (R03778, EC 2.3.1.16). Catalysed by acetyl-CoA acyltransferase 2: ACAA2; acetyl-CoA acyltransferase: HADHB.
14. 3-Oxodecanoyl-CoA <=> (S)-Hydroxydecanoyl-CoA. (S)-Hydroxydecanoyl-CoA + NAD+ <=> 3-Oxodecanoyl-CoA + NADH + H+ (R04743, EC 1.1.1.211, 1.1.1.35). Catalysed by 3-hydroxyacyl-CoA dehydrogenase: HADH; enoyl-CoA hydratase / long-chain 3-hydroxyacyl-CoA dehydrogenase: HADHA.
15. (S)-Hydroxydecanoyl-CoA <=> trans-Dec-2-enoyl-CoA. (S)-Hydroxydecanoyl-CoA <=> trans-Dec-2-enoyl-CoA + H2O (R04744, EC 4.2.1.17). Catalysed by enoyl-CoA hydratase: ECHS1; enoyl-CoA hydratase / long-chain 3-hydroxyacyl-CoA dehydrogenase: HADHA.
16. trans-Dec-2-enoyl-CoA => Decanoyl-CoA. Decanoyl-CoA + NADP+ <=> trans-Dec-2-enoyl-CoA + NADPH + H+ (R04753, EC 1.3.1.38). Catalysed by mitochondrial enoyl-[acyl-carrier protein] reductase / trans-2-enoyl-CoA reductase: MECR.
17. Decanoyl-CoA + Acetyl-CoA => 3-Oxododecanoyl-CoA. Decanoyl-CoA + Acetyl-CoA <=> CoA + 3-Oxododecanoyl-CoA (R04742, EC 2.3.1.16). Catalysed by acetyl-CoA acyltransferase 2: ACAA2; acetyl-CoA acyltransferase: HADHB.
18. 3-Oxododecanoyl-CoA <=> (S)-3-Hydroxydodecanoyl-CoA. (S)-3-Hydroxydodecanoyl-CoA + NAD+ <=> 3-Oxododecanoyl-CoA + NADH + H+ (R04741, EC 1.1.1.211, 1.1.1.35). Catalysed by 3-hydroxyacyl-CoA dehydrogenase: HADH; enoyl-CoA hydratase / long-chain 3-hydroxyacyl-CoA dehydrogenase: HADHA.
19. (S)-3-Hydroxydodecanoyl-CoA <=> 2-trans-Dodecenoyl-CoA. (S)-3-Hydroxydodecanoyl-CoA <=> 2-trans-Dodecenoyl-CoA + H2O (R04170, EC 4.2.1.17). Catalysed by enoyl-CoA hydratase: ECHS1; enoyl-CoA hydratase / long-chain 3-hydroxyacyl-CoA dehydrogenase: HADHA.
20. 2-trans-Dodecenoyl-CoA => Lauroyl-CoA. Lauroyl-CoA + NADP+ <=> 2-trans-Dodecenoyl-CoA + NADPH + H+ (R03856, EC 1.3.1.38). Catalysed by mitochondrial enoyl-[acyl-carrier protein] reductase / trans-2-enoyl-CoA reductase: MECR.
21. Lauroyl-CoA + Acetyl-CoA => 3-Oxotetradecanoyl-CoA. Lauroyl-CoA + Acetyl-CoA <=> CoA + 3-Oxotetradecanoyl-CoA (R03858, EC 2.3.1.16). Catalysed by acetyl-CoA acyltransferase 2: ACAA2; acetyl-CoA acyltransferase: HADHB.
22. 3-Oxotetradecanoyl-CoA <=> (S)-3-Hydroxytetradecanoyl-CoA. (S)-3-Hydroxytetradecanoyl-CoA + NAD+ <=> 3-Oxotetradecanoyl-CoA + NADH (R04739, EC 1.1.1.211, 1.1.1.35). Catalysed by 3-hydroxyacyl-CoA dehydrogenase: HADH; enoyl-CoA hydratase / long-chain 3-hydroxyacyl-CoA dehydrogenase: HADHA.
23. (S)-3-Hydroxytetradecanoyl-CoA <=> trans-Tetradec-2-enoyl-CoA. (S)-3-Hydroxytetradecanoyl-CoA <=> trans-Tetradec-2-enoyl-CoA + H2O (R04740, EC 4.2.1.17). Catalysed by enoyl-CoA hydratase: ECHS1; enoyl-CoA hydratase / long-chain 3-hydroxyacyl-CoA dehydrogenase: HADHA.
24. trans-Tetradec-2-enoyl-CoA => Tetradecanoyl-CoA. Tetradecanoyl-CoA + NADP+ <=> trans-Tetradec-2-enoyl-CoA + NADPH + H+ (R03989, EC 1.3.1.38). Catalysed by mitochondrial enoyl-[acyl-carrier protein] reductase / trans-2-enoyl-CoA reductase: MECR.
25. Tetradecanoyl-CoA + Acetyl-CoA => 3-Oxopalmitoyl-CoA. Tetradecanoyl-CoA + Acetyl-CoA <=> CoA + 3-Oxopalmitoyl-CoA (R03991, EC 2.3.1.16). Catalysed by acetyl-CoA acyltransferase 2: ACAA2; acetyl-CoA acyltransferase: HADHB.
26. 3-Oxopalmitoyl-CoA <=> (S)-3-Hydroxyhexadecanoyl-CoA. (S)-3-Hydroxyhexadecanoyl-CoA + NAD+ <=> 3-Oxopalmitoyl-CoA + NADH + H+ (R04737, EC 1.1.1.211, 1.1.1.35). Catalysed by 3-hydroxyacyl-CoA dehydrogenase: HADH; enoyl-CoA hydratase / long-chain 3-hydroxyacyl-CoA dehydrogenase: HADHA.
27. (S)-3-Hydroxyhexadecanoyl-CoA <=> trans-Hexadec-2-enoyl-CoA. (S)-3-Hydroxyhexadecanoyl-CoA <=> trans-Hexadec-2-enoyl-CoA + H2O (R04738, EC 4.2.1.17). Catalysed by enoyl-CoA hydratase: ECHS1; enoyl-CoA hydratase / long-chain 3-hydroxyacyl-CoA dehydrogenase: HADHA.
28. trans-Hexadec-2-enoyl-CoA => Palmitoyl-CoA. Palmitoyl-CoA + NADP+ <=> trans-Hexadec-2-enoyl-CoA + NADPH + H+ (R01278, EC 1.3.1.38). Catalysed by mitochondrial enoyl-[acyl-carrier protein] reductase / trans-2-enoyl-CoA reductase: MECR.

## Further reactions
  Palmitoyl-CoA => Hexadecanoic acid. Palmitoyl-CoA + H2O <=> CoA + Hexadecanoic acid (R01274, EC 3.1.2.2, 3.1.2.22). Catalysed by acyl-coenzyme A thioesterase 1/2/4: 128334154, 128339326, 128340350; palmitoyl-protein thioesterase: PPT1 (128332794), PPT2 (128344764); acyl-coenzyme A thioesterase 7: ACOT7 (128338600).
  Malonyl-CoA + Very-long-chain acyl-CoA => Very-long-chain 3-oxoacyl-CoA. Very-long-chain acyl-CoA + Malonyl-CoA <=> Very-long-chain 3-oxoacyl-CoA + CO2 + CoA (R10825, EC 2.3.1.199). Catalysed by elongation of very long chain fatty acids protein 6: ELOVL6 (128328252); elongation of very long chain fatty acids protein 2: ELOVL2 (128324677); elongation of very long chain fatty acids protein 5: ELOVL5 (128340761); elongation of very long chain fatty acids protein 1: ELOVL1 (128322994); elongation of very long chain fatty acids protein 4: 128325875, ELOVL4 (128341026); elongation of very long chain fatty acids protein 7: ELOVL7 (128348232).
  Very-long-chain 3-oxoacyl-CoA => Very-long-chain (3R)-3-hydroxyacyl-CoA. Very-long-chain (3R)-3-hydroxyacyl-CoA + NADP+ <=> Very-long-chain 3-oxoacyl-CoA + NADPH + H+ (R10826, EC 1.1.1.330). Catalysed by 17beta-estradiol 17-dehydrogenase / very-long-chain 3-oxoacyl-CoA reductase: 128332659, 128332661, HSD17B12 (128334334).
  Very-long-chain (3R)-3-hydroxyacyl-CoA => Very-long-chain trans-2,3-dehydroacyl-CoA. Very-long-chain (3R)-3-hydroxyacyl-CoA <=> Very-long-chain trans-2,3-dehydroacyl-CoA + H2O (R10827, EC 4.2.1.134). Catalysed by very-long-chain (3R)-3-hydroxyacyl-CoA dehydratase: HACD2 (128322780), HACD1 (128329499), HACD3 (128334878), HACD4 (128341657).
  Very-long-chain trans-2,3-dehydroacyl-CoA => Long-chain acyl-CoA. Very-long-chain acyl-CoA + NADP+ <=> Very-long-chain trans-2,3-dehydroacyl-CoA + NADPH + H+ (R10828, EC 1.3.1.93). Catalysed by very-long-chain enoyl-CoA reductase: 128324358, TECR (128345421).
  Long-chain acyl-CoA => Long-chain fatty acid. Long-chain acyl-CoA + H2O <=> Long-chain fatty acid + CoA (R09450, EC 3.1.2.2). Catalysed by acyl-coenzyme A thioesterase 1/2/4: 128334154, 128339326, 128340350; acyl-coenzyme A thioesterase THEM4: 128337529; acyl-coenzyme A thioesterase 7: ACOT7; acyl-coenzyme A thioesterase MBLAC2: MBLAC2 (128348260).

## Modules complete in this genome
  Fatty acid elongation in endoplasmic reticulum (M00415)
  Fatty acid elongation in mitochondria (M00085)
